One subsystem of EMBL GEMs Streptomonospora alba YIM 90003, a genome-scale metabolic model of Streptomonospora alba YIM 90003: 11 reactions and 9 genes.
The model file names no subsystems; reactions are grouped by the subsystem or pathway that their identifiers have in BiGG, VMH, KEGG or MetaCyc, so a group may be only a fragment of its pathway.

1. Allantoinase, EC 3.5.2.5
   Allantoin + H2O → Allantoate + H+  (cytosol)
   Genes: WP_040276346.1 or WP_052809776.1

2. Carbamate kinase, EC 2.7.2.2
   ATP + CO2 + Ammonium ⇌ ADP + Carbamoyl phosphate + 2 H+  (cytosol)
   Genes: WP_084723186.1

3. GLYCL 2, EC 2.1.2.10
   CO2 + 5,10-Methylenetetrahydrofolate + NADH + Ammonium → Glycine + NAD+ + 5,6,7,8-Tetrahydrofolate  (cytosol)
   Genes: WP_040274662.1

4. Carboxylic acid dissociation
   CO2 + H2O ⇌ Carbonic acid  (cytosol)
   Genes: WP_084722798.1

5. Nitrate reductase (Ubiquinol-8)
   Ubiquinol-8 [cytosol] + Nitrate [periplasm] → Ubiquinone-8 [cytosol] + H2O [periplasm] + Nitrite [periplasm]

6. Nitrite Reductase (Menaquinole-8, periplasm)
   3 Menaquinol 8 [cytosol] + 2 H+ [periplasm] + Nitrite [periplasm] → 3 Menaquinone 8 [cytosol] + 2 H2O [periplasm] + Ammonium [periplasm]

7. Nitric oxide dioxygenase, EC 1.14.12.17
   NADH + 2 Nitric oxide + 2 O2 → H+ + NAD+ + 2 Nitrate  (cytosol)
   Genes: WP_040276457.1

8. Nitric oxide dioxygenase, EC 1.14.12.17
   NADPH + 2 Nitric oxide + 2 O2 → H+ + NADP+ + 2 Nitrate  (cytosol)
   Genes: WP_040276457.1

9. Nitrite reductase (NADH)
   4 H+ + 3 NADH + Nitrite → H2O + 3 NAD+ + Ammonium hydroxide  (cytosol)
   Genes: WP_040270299.1 and WP_040273770.1 and WP_084723166.1

10. Nitrite reductase (NADPH), EC 1.7.1.4
   4 H+ + 3 NADPH + Nitrite → H2O + 3 NADP+ + Ammonium hydroxide  (cytosol)
   Genes: WP_040270299.1 and WP_040273770.1 and WP_084723166.1

11. Ureidoglycolate hydrolase, EC 3.5.3.19
   2 H+ + H2O + (-)-Ureidoglycolate → CO2 + Glyoxylate + 2 Ammonium  (cytosol)

Subsystem: Nitrogen metabolism